Trehalose biosynthesis in Ferrovibrio terrae

Class: Glycan biosynthesis. Proteins placed by automatic annotation (unreviewed entries).

Member: alpha,alpha-trehalose-phosphate synthase (UDP-forming) (EC 2.4.1.15). Genes: otsA (FNB15_06060, A0A516GZA6)
  D-glucose 6-phosphate + UDP-alpha-D-glucose = alpha,alpha-trehalose 6-phosphate + UDP + H(+) [RHEA:18889]
Member: trehalose-phosphatase (EC 3.1.3.12). Genes: otsB (FNB15_06070, A0A516GZC0)
  alpha,alpha-trehalose 6-phosphate + H2O = alpha,alpha-trehalose + phosphate [RHEA:23420]
